Target: Cyp1a2
Organism: Rattus norvegicus (translated from human by orthology)
Identifier: A0A8I6AD25

Regulation collected from pathway and interaction resources:
1. Nfia acts on Cyp1a2 [SPIKE; PMID 15849719]
2. Signalling regulators without a cited paper, each activates Cyp1a2: Nr1i3 [Wang]
3. A6HB98 induces transcription of Cyp1a2 [DoRothEA-A, ExTRI, GEREDB, HTRI, HTRIdb, Pavlidis2021, TRRUST, DoRothEA confidence A; PMID 11043581, 11064004, 15028720, 15664428, 16636061, 17785579, 17959153, 18360687, 18989830, 19022236, 19525444, 20595379, 20705892, 21357676, 8120057, 9783729]
4. Ahrr (Aryl hydrocarbon receptor repressor) induces transcription of Cyp1a2 [ExTRI, NTNU.Curated; PMID 19270430]
5. Fos (Protein c-Fos) induces transcription of Cyp1a2 [ExTRI, GEREDB, TRRUST, DoRothEA confidence D; PMID 12135113]
6. Jun (Transcription factor Jun) induces transcription of Cyp1a2 [ExTRI, GEREDB, TRRUST, DoRothEA confidence D; PMID 12135113]
7. Nr1h3 induces transcription of Cyp1a2 [ExTRI, NTNU.Curated; PMID 23041609]
8. Usf2 induces transcription of Cyp1a2 [DoRothEA-A, HTRI, HTRIdb, RegNetwork, TRED, DoRothEA confidence A; PMID 12663044]
9. Transcription factors without a cited paper, each induces transcription of Cyp1a2: Nfia [TFactS]
10. Binding partners, no direction known: Por [HINT, HPRD; PMID 15680923, 9398194]